L-lysine biosynthesis via DAP pathway in Turneriella parva DSM 21527

Class: Amino-acid biosynthesis. Proteins placed by automatic annotation (unreviewed entries).

Sub-pathway: (S)-tetrahydrodipicolinate from L-aspartate
Step 1 of 4: aspartate kinase (EC 2.7.2.4). Genes: Turpa_0262 (I4B0W5)
  L-aspartate + ATP = 4-phospho-L-aspartate + ADP [RHEA:23776]
Step 2 of 4: aspartate-semialdehyde dehydrogenase (EC 1.2.1.11). Genes: asd (Turpa_2404, I4B6Y9)
  L-aspartate 4-semialdehyde + phosphate + NADP(+) = 4-phospho-L-aspartate + NADPH + H(+) [RHEA:24284]
Step 3 of 4: 4-hydroxy-tetrahydrodipicolinate synthase (EC 4.3.3.7). Genes: dapA (Turpa_2394, I4B6X9)
  L-aspartate 4-semialdehyde + pyruvate = (2S,4S)-4-hydroxy-2,3,4,5-tetrahydrodipicolinate + H2O + H(+) [RHEA:34171]
Step 4 of 4: 4-hydroxy-tetrahydrodipicolinate reductase (EC 1.17.1.8). Genes: dapB (Turpa_2395, I4B6Y0)
  (S)-2,3,4,5-tetrahydrodipicolinate + NAD(+) + H2O = (2S,4S)-4-hydroxy-2,3,4,5-tetrahydrodipicolinate + NADH + H(+) [RHEA:35323]
  (S)-2,3,4,5-tetrahydrodipicolinate + NADP(+) + H2O = (2S,4S)-4-hydroxy-2,3,4,5-tetrahydrodipicolinate + NADPH + H(+) [RHEA:35331]

Sub-pathway: DL-2,6-diaminopimelate from LL-2,6-diaminopimelate
Step 1 of 1: diaminopimelate epimerase (EC 5.1.1.7). Genes: dapF (Turpa_4134, I4BBW0)
  (2S,6S)-2,6-diaminopimelate = meso-2,6-diaminopimelate [RHEA:15393]

Sub-pathway: L-lysine from DL-2,6-diaminopimelate
Step 1 of 1: diaminopimelate decarboxylase (EC 4.1.1.20). Genes: lysA (Turpa_0629, I4B1X4)
  meso-2,6-diaminopimelate + H(+) = L-lysine + CO2 [RHEA:15101]
